Protoheme biosynthesis in Alkanindiges illinoisensis

Class: Porphyrin-containing compound metabolism. Proteins placed by automatic annotation (unreviewed entries).

Sub-pathway: protoheme from protoporphyrin-IX
Step 1 of 1: protoporphyrin ferrochelatase (EC 4.98.1.1); coproporphyrin ferrochelatase (EC 4.99.1.9). Genes: hemH (E2B99_10430, A0A4Y7XAT0)
  heme b + 2 H(+) = protoporphyrin IX + Fe(2+) [RHEA:22584]
  Fe-coproporphyrin III + 2 H(+) = coproporphyrin III + Fe(2+) [RHEA:49572]
